Organism: Trochodendron aralioides
Source: MapMan bin assignment (PLAZA 5.0)

Genes assigned to this bin (2):
- TAR381G1011
- TAR625G0205

MapMan bin: Vesicle trafficking > post-Golgi trafficking > clathrin coated vesicle (CCV) machinery > AP-1 trans-Golgi network cargo adaptor complex > large subunit beta (AP1/2B)
Identifier: 22.3.1.2.2
Parent bin: Vesicle trafficking > post-Golgi trafficking > clathrin coated vesicle (CCV) machinery > AP-1 trans-Golgi network cargo adaptor complex
